# SOCS3
Organism: Homo sapiens
Modification: phosphorylation
Evidence: text mining, prediction, high-throughput screens or automatic expansion of pathway diagrams; not curated as such by hand; the effect may be indirect
Protein name: Suppressor of cytokine signaling 3

Proteins and sites reported downstream:
IL6ST: Tyr759 [REACH; PMID 24710148, 30591653, 34253862]
INSR: Tyr999 [REACH, Sparser; PMID 11325969, 21873554, 25352752, 25888955]; Tyr1189 [REACH; PMID 25888955]; Tyr1190 [REACH; PMID 25888955]
IRS1: Ser307 [REACH; PMID 25888955]
JAK2: Tyr1007 [NCI-PID; PMID 10514492, 8548812]
LEPR: Tyr986 [NCI-PID; PMID 10514492, 8548812]; Tyr1141 [NCI-PID; PMID 10514492, 8548812]
STAT1: Tyr701 [Reactome; PMID 12754505]
STAT3: Tyr705 [REACH, Reactome; PMID 12754505, 27079734]
TBK1: Ser172 [REACH; PMID 25939384]